A KEGG organism pathway
Organism: Limnobacter profundi (Prokaryotes > Bacteria > Betaproteobacteria > Limnobacter)
Projected from a reference pathway through KEGG orthologs, so not all of it need apply to this organism.

Genes
  dnaQ (HKT17_05565): DNA polymerase III subunit epsilon [K02342; EC 2.7.7.7]
  HKT17_06100: 3'-5' exonuclease [K02342; EC 2.7.7.7]
  HKT17_07095: 3'-5' exonuclease [K02342; EC 2.7.7.7]
  dnaE (HKT17_02610): DNA polymerase III subunit alpha [K02337; EC 2.7.7.7]
  dnaX (HKT17_03245): DNA polymerase III subunit gamma/tau [K02343; EC 2.7.7.7]
  HKT17_07430: hypothetical protein [K02341; EC 2.7.7.7]
  holA (HKT17_10990): DNA polymerase III subunit delta [K02340; EC 2.7.7.7]
  HKT17_12210: DNA polymerase III subunit chi [K02339; EC 2.7.7.7]
  HKT17_00010: DNA polymerase III subunit beta [K02338; EC 2.7.7.7]
  dnaB (HKT17_06230): replicative DNA helicase [K02314; EC 5.6.2.3]
  HKT17_12405: DNA primase [K02316; EC 2.7.7.101]
  ssb (HKT17_02085): single-stranded DNA-binding protein [K03111]
  rnhA (HKT17_05560): ribonuclease HI [K03469; EC 3.1.26.4]
  HKT17_07785: ribonuclease HII [K03470; EC 3.1.26.4]
  polA (HKT17_10955): DNA polymerase I [K02335; EC 2.7.7.7]
  ligA (HKT17_07880): NAD-dependent DNA ligase LigA [K01972; EC 6.5.1.2]

Name of this pathway: DNA replication - Limnobacter profundi
KEGG pathway limn03030
Class: Genetic Information Processing > Replication and repair

A complex network of interacting proteins and enzymes is required for DNA replication. Generally, DNA replication follows a multistep enzymatic pathway. At the DNA replication fork, a DNA helicase (DnaB or MCM complex) precedes the DNA synthetic machinery and unwinds the duplex parental DNA in cooperation with the SSB or RPA. On the leading strand, replication occurs continuously in a 5 to 3 direction, whereas on the lagging strand, DNA replication occurs discontinuously by synthesis and joining of short Okazaki fragments. In prokaryotes, the leading strand replication apparatus consists of a DNA polymerase (pol III core), a sliding clamp (beta), and a clamp loader (gamma delta complex). The DNA primase (DnaG) is needed to form RNA primers. Normally, during replication of the lagging-strand DNA template, an RNA primer is removed either by an RNase H or by the 5 to 3 exonuclease activity of DNA pol I, and the DNA ligase joins the Okazaki fragments. In eukaryotes, three DNA polymerases (alpha, delta, and epsilon) have been identified. DNA primase forms a permanent complex with DNA polymerase alpha. PCNA and RFC function as a clamp and a clamp loader. FEN 1 and RNase H1 remove the RNA from the Okazaki fragments and DNA ligase I joins the DNA.
